Pathway: Protein export - Aquimarina besae
KEGG pathway abez03060
Organism: Aquimarina besae (Prokaryotes > Bacteria > Bacteroidota > Aquimarina)
Derived from the reference map by orthology, which does not show that the pathway is active here.
Only part of this genome's gene assignments is listed here.
Class: Genetic Information Processing > Folding, sorting and degradation

Genes
- secE (ACE94K_09765): preprotein translocase subunit SecE [K03073]
- secG (ACE94K_01175): preprotein translocase subunit SecG [K03075]
- secY (ACE94K_22040): preprotein translocase subunit SecY [K03076]
- ffh (ACE94K_21915): signal recognition particle subunit SRP54 [K03106; EC 3.6.5.4]
- ftsY (ACE94K_20615): fused signal recognition particle receptor [K03110]
- tatC (ACE94K_10050): sec-independent protein translocase protein TatC [K03118]
- yajC (ACE94K_10175): preprotein translocase subunit YajC [K03210]
- yidC (ACE94K_10500): YidC/Oxa1 family membrane protein insertase [K03217]
- secDF (ACE94K_09335): SecD/SecF fusion protein [K12257]
